Glycolysis / Gluconeogenesis in Sediminibacterium ginsengisoli DSM 22335
Subsystem of EMBL GEMs Sediminibacterium ginsengisoli DSM 22335, a genome-scale metabolic model of Sediminibacterium ginsengisoli DSM 22335. It holds 20 reactions and 25 genes.
The model file names no subsystems; reactions are grouped by the subsystem or pathway that their identifiers have in BiGG, VMH, KEGG or MetaCyc, so a group may be only a fragment of its pathway.

- Ethanol + NADP+ ⇌ Acetaldehyde + H+ + NADPH in the cytosol. Alcohol dehydrogenase (ethanol, NADP) (EC 1.1.1.1, 1.1.1.184, 1.1.1.2), encoded by WP_078831890.1 or WP_078832022.1.
- D-Glycerate 2-phosphate ⇌ H2O + Phosphoenolpyruvate in the cytosol. Enolase (EC 4.2.1.11), encoded by WP_078831267.1.
- ADP + H+ + Phosphoenolpyruvate → ATP + Pyruvate in the cytosol. Pyruvate kinase (EC 2.7.1.40), encoded by WP_078832409.1.
- D-Glucose 1-phosphate + H2O → D-Glucose + Phosphate in the periplasm. Glucose-1-phosphatase (EC 3.1.3.10), encoded by WP_078832111.1.
- ATP + D-Glucose → ADP + D-Glucose 6-phosphate + H+ in the cytosol. Hexokinase (D-glucose:ATP) (EC 2.7.1.2), encoded by WP_078832113.1.
- D-Glucose 6-phosphate ⇌ D-Fructose 6-phosphate in the cytosol. Glucose-6-phosphate isomerase (EC 5.3.1.9), encoded by WP_078831745.1.
- ATP + D-Fructose 6-phosphate → ADP + D-Fructose 1,6-bisphosphate + H+ in the cytosol. Phosphofructokinase (EC 2.7.1.11), encoded by WP_078832408.1.
- D-Fructose 1,6-bisphosphate ⇌ Dihydroxyacetone phosphate + Glyceraldehyde 3-phosphate in the cytosol. Fructose-bisphosphate aldolase (EC 4.1.2.13), encoded by WP_078830444.1 or WP_078830513.1.
- Dihydroxyacetone phosphate ⇌ Glyceraldehyde 3-phosphate in the cytosol. Triose-phosphate isomerase (EC 5.3.1.1), encoded by WP_078829941.1 or WP_078831742.1.
- Glyceraldehyde 3-phosphate + NAD+ + Phosphate ⇌ 3-Phospho-D-glyceroyl phosphate + H+ + NADH in the cytosol. Glyceraldehyde-3-phosphate dehydrogenase (EC 1.2.1.59), encoded by WP_078829940.1 or WP_078831481.1.
- 3-Phospho-D-glyceroyl phosphate + H+ + NADPH → Glyceraldehyde 3-phosphate + NADP+ + Phosphate in the cytosol. Glyceraldehyde-3-phosphate dehydrogenase (NAD(P)+) (phosphorylating) (EC 1.2.1.59), encoded by WP_078831481.1.
- 3-Phospho-D-glycerate + ATP ⇌ 3-Phospho-D-glyceroyl phosphate + ADP in the cytosol. Phosphoglycerate kinase (EC 2.7.2.3), encoded by WP_078829941.1.
- D-Fructose 1,6-bisphosphate + H2O → D-Fructose 6-phosphate + Phosphate in the cytosol. Fructose-bisphosphatase (EC 3.1.3.11), encoded by WP_078831577.1.
- GTP + Oxaloacetate → CO2 + GDP + Phosphoenolpyruvate in the cytosol. PEPCK re (EC 4.1.1.32), encoded by WP_078830047.1.
- D-Glycerate 2-phosphate ⇌ 3-Phospho-D-glycerate in the cytosol. Phosphoglycerate mutase (EC 5.4.2.12), encoded by WP_078829596.1 or WP_078830514.1 or WP_078830872.1 or WP_078832134.1.
- Glycogen → Branching glycogen in the cytosol. 1,4-alpha-glucan branching enzyme (glycogen -> bglycogen) (EC 2.4.1.18), encoded by WP_078832123.1.
- Branching glycogen + Phosphate → D-Glucose 1-phosphate in the cytosol. Glycogen phosphorylase (EC 2.4.1.1), no gene assigned.
- ATP + D-Glucose 1-phosphate + H+ → ADPglucose + Diphosphate in the cytosol. Glucose-1-phosphate adenylyltransferase (EC 2.7.7.27), encoded by WP_078832111.1.
- ADPglucose → ADP + Glycogen + H+ in the cytosol. Glycogen synthase (ADPGlc) (EC 2.4.1.21), encoded by WP_078830300.1 or WP_078831188.1 or WP_078832112.1.
- Glycogen + Phosphate → D-Glucose 1-phosphate in the cytosol. Glycogen phosphorylase, encoded by WP_078831630.1 or WP_078832123.1.

Genes: WP_078831890.1, WP_078832022.1, WP_078831267.1, WP_078830444.1, WP_078830513.1, WP_078831577.1, WP_078832111.1, WP_078829940.1, WP_078831481.1, WP_078832123.1, WP_078831630.1, WP_078830300.1, WP_078831188.1, WP_078832112.1, WP_078832113.1, WP_078830047.1, WP_078832408.1, WP_078831745.1, WP_078829941.1, WP_078829596.1, WP_078830514.1, WP_078830872.1, WP_078832134.1, WP_078832409.1, WP_078831742.1